A KEGG organism pathway
Organism: Sphingomonas bisphenolicum (Prokaryotes > Bacteria > Alphaproteobacteria > Sphingomonas)
Genes are placed on KEGG's reference pathway by orthology. The organism may not use every step.

Reactions
  (3S,6R)-6-Isopropenyl-3-methyl-2-oxo-oxepanone => (5R)-6-Hydroxy-5-isopropenyl-2-methylhexanoate. (3S,6R)-6-Isopropenyl-3-methyl-2-oxo-oxepanone + H2O <=> (5R)-6-Hydroxy-5-isopropenyl-2-methylhexanoate (R06391, EC 3.1.1.83). Catalysed by epsilon-lactone hydrolase: SBA_ch1_21760.
  (4R,7R)-4-Isopropenyl-7-methyl-2-oxo-oxepanone => (3R)-6-Hydroxy-3-isopropenyl-heptanoate. (4R,7R)-4-Isopropenyl-7-methyl-2-oxo-oxepanone + H2O <=> (3R)-6-Hydroxy-3-isopropenyl-heptanoate (R06390, EC 3.1.1.83). Catalysed by epsilon-lactone hydrolase: SBA_ch1_21760.
  Perillyl aldehyde => Perillic acid. Perillyl aldehyde + H2O + NAD+ <=> Perillic acid + NADH + H+ (R06366, EC 1.2.1.3). Catalysed by aldehyde dehydrogenase (NAD+): SBA_ch1_19020, SBA_ch1_21270, SBA_ch2_0070, SBA_ch2_1810, SBA_ch2_5360, SBA_ch2_6300, SBA_ch2_6330, SBA_ch2_7050, SBA_ch2_7790.
  (3S,6S)-6-Isopropenyl-3-methyl-2-oxo-oxepanone => (5S)-6-Hydroxy-5-isopropenyl-2-methylhexanoate. (3S,6S)-6-Isopropenyl-3-methyl-2-oxo-oxepanone + H2O <=> (5S)-6-Hydroxy-5-isopropenyl-2-methylhexanoate (R06393, EC 3.1.1.83). Catalysed by epsilon-lactone hydrolase: SBA_ch1_21760.
  (4S,7R)-4-Isopropenyl-7-methyl-2-oxo-oxepanone => (3S)-6-Hydroxy-3-isopropenyl-heptanoate. (4S,7R)-4-Isopropenyl-7-methyl-2-oxo-oxepanone + H2O <=> (3S)-6-Hydroxy-3-isopropenyl-heptanoate (R06392, EC 3.1.1.83). Catalysed by epsilon-lactone hydrolase: SBA_ch1_21760.
  (R)-Limonene => Limonene-1,2-epoxide. (R)-Limonene + NADH + Oxygen + H+ <=> Limonene-1,2-epoxide + NAD+ + H2O (R06398, EC 1.14.13.107). Catalysed by limonene 1,2-monooxygenase: SBA_ch1_21710.
  Limonene-1,2-epoxide => Limonene-1,2-diol. Limonene-1,2-epoxide + H2O <=> Limonene-1,2-diol (R05784, EC 3.3.2.8). Catalysed by limonene-1,2-epoxide hydrolase: SBA_ch1_21700, SBA_ch2_0220.
  (S)-Limonene => (4S)-Limonene-1,2-epoxide. (S)-Limonene + NADH + H+ + Oxygen <=> (4S)-Limonene-1,2-epoxide + NAD+ + H2O (R09385, EC 1.14.13.107). Catalysed by limonene 1,2-monooxygenase: SBA_ch1_21710.
  (4S)-Limonene-1,2-epoxide => (1R,2R,4S)-Limonene-1,2-diol. (4S)-Limonene-1,2-epoxide + H2O <=> (1R,2R,4S)-Limonene-1,2-diol (R09387, EC 3.3.2.8). Catalysed by limonene-1,2-epoxide hydrolase: SBA_ch1_21700, SBA_ch2_0220.
  (S)-Limonene => (4S)-Limonene-1,2-epoxide. (S)-Limonene + NADPH + Oxygen + H+ <=> (4S)-Limonene-1,2-epoxide + NADP+ + H2O (R09389, EC 1.14.13.107). Catalysed by limonene 1,2-monooxygenase: SBA_ch1_21710.
  (R)-Limonene => Limonene-1,2-epoxide. (R)-Limonene + NADPH + Oxygen + H+ <=> Limonene-1,2-epoxide + NADP+ + H2O (R09393, EC 1.14.13.107). Catalysed by limonene 1,2-monooxygenase: SBA_ch1_21710.

Name of this pathway: Limonene and pinene degradation - Sphingomonas bisphenolicum
KEGG pathway sbin00903
Class: Metabolism > Metabolism of terpenoids and polyketides
